# Xrcc3
Organism: Mus musculus (translated from human by orthology)
Identifier: Q9CXE6
Protein name: DNA repair protein XRCC3

Regulation collected from pathway and interaction resources:
1. Atr activates Xrcc3 [PhosphoSite, REACH, SIGNOR, Sparser, iPTMnet; PMID 23438602, 26354865, 30836272]
2. Atm (Serine-protein kinase ATM) acts on Xrcc3 [SPIKE; PMID 17525332]
3. Mycn (N-myc proto-oncogene protein) induces transcription of Xrcc3 [HTRI, HTRIdb, DoRothEA confidence D; PMID 16093321]
4. Binding partners, no direction known: Fancg [HPRD, Lit-BM-17, SPIKE; PMID 16621732, 18212739, 20450923]; Rad51c [HINT, HPRD, IntAct, Lit-BM-17, SPIKE; PMID 11331762, 11459987, 11744692, 11751635, 11842113, 12853621, 14704354, 15037616, 15115758, 15126333, 17114795, 24005329, 24141787, 26496610, 28864920, 34591612, 9469824, 16189514]; Rad51d [HPRD, SPIKE; PMID 11744692, 16189514]